Molybdopterin biosynthesis in Trujillonella endophytica

Class: Cofactor biosynthesis. Proteins placed by automatic annotation (unreviewed entries).

Member: molybdopterin molybdotransferase (EC 2.10.1.1). Genes: SAMN05660991_01233 (A0A1H8RNT3), SAMN05660991_01830 (A0A1H8SLU1)
  adenylyl-molybdopterin + molybdate = Mo-molybdopterin + AMP + H(+) [RHEA:35047]
Member: GTP 3',8-cyclase (EC 4.1.99.22). Genes: moaA (SAMN05660991_00744, A0A1H8QR09), moaA (SAMN05660991_02710, A0A1H8UA71)
  GTP + AH2 + S-adenosyl-L-methionine = (8S)-3',8-cyclo-7,8-dihydroguanosine 5'-triphosphate + 5'-deoxyadenosine + L-methionine + A + H(+) [RHEA:49576]
Member: cyclic pyranopterin monophosphate synthase (EC 4.6.1.17). Genes: moaC (SAMN05660991_01232, A0A1H8RNI8)
  (8S)-3',8-cyclo-7,8-dihydroguanosine 5'-triphosphate = cyclic pyranopterin phosphate + diphosphate [RHEA:49580]
Other members. Genes: SAMN05660991_01231 (A0A1H8RNG6)
